Organism: Elaeis guineensis
Source: OilpalmCyc enzyme list, placed on PMN pathways by enzyme name (computationally predicted pathway/genome database)

Steps:
1. gibberellin A12 + a reduced [NADPH-hemoprotein reductase] + dioxygen => gibberellin A53 + an oxidized [NADPH-hemoprotein reductase] + H2O (EC 1.14.14)
   enzyme: gibberellin C13 oxidase, encoded by p5.00_sc00040_p0022
2. gibberellin A53 + 2-oxoglutarate + dioxygen => gibberellin44 (open lactone form) + CO2 + succinate (EC 1.14.11)
   enzyme: (gibberellin-53), 2-oxoglutarate:oxygen oxidoreductase, encoded by p5.00_sc00045_p0129, p5.00_sc25959_p0001
3. gibberellin44 (open lactone form) + 2-oxoglutarate + dioxygen => H2O + gibberellin A19 + succinate + CO2 (EC 1.14.11.12)
   enzyme: (gibberellin-44), 2-oxoglutarate:oxygen oxidoreductase, encoded by p5.00_sc00045_p0129, p5.00_sc25959_p0001
4. gibberellin A19 + 2-oxoglutarate + dioxygen => H+ + gibberellin A20 + 2 CO2 + succinate (EC 1.14.11)
   enzyme: (gibberellin-19), 2-oxoglutarate:oxygen oxidoreductase, encoded by p5.00_sc00045_p0129, p5.00_sc25959_p0001
5. gibberellin A20 + 2-oxoglutarate + dioxygen => gibberellin A1 + succinate + CO2 (EC 1.14.11.15)
   no enzyme is linked to this step in the database
6. gibberellin A19 + 2-oxoglutarate + dioxygen => H+ + gibberellin A17 + succinate + CO2 (EC 1.14.11)
   no enzyme is linked to this step in the database
   follows step 3
7. H+ + gibberellin44 (open lactone form) + 2-oxoglutarate + dioxygen => gibberellin A38 + succinate + CO2 + H2O (EC 1.14.11)
   no enzyme is linked to this step in the database
   follows step 2

Genes (3): p5.00_sc00040_p0022, p5.00_sc00045_p0129, p5.00_sc25959_p0001

Pathway name: gibberellin biosynthesis III (early C-13 hydroxylation)

Identifier: PWY-5035
Pathway class: Gibberellin biosynthesis
Linked pathways: gibberellin A12 -> gibberellin A12 biosynthesis
Evidence in the reference record: experimental

Summary (from the reference record of this pathway):
General Information: At the time of this review, 136 fully characterized gibberellins (starting with GA1 [PMID 5638147]) have been identified in more than a hundred vascular plant species, seven bacteria and seven fungi [PMID 11986764]. Of these gibberellins only a few have biological activity. Many of the GAs identified early in the history of the discovery of these hormones are the ones which possess the highest biological activity. These include GA1, GA3, GA4, GA5, GA6 and GA7. GA1 is the most active GA for stem elongation in Zea mays and Pisum sativum, while GA4 is the most active GA in Cucurbitaceae and in Arabidopsis thaliana. GA3 (gibberellic acid), on the other hand, has been identified in more than 40 plants and is the major GA in the fungus Gibberella fujikuroi. GA3 is used commercially to promote seed germination, stem elongation and fruit growth. In Lolium, GA5 and GA6 have been shown to enhance flowering, whilst GA1 and GA4 enhanced stem elongation [PMID 12475622]. Gibberellins are diterpenes which, in higher plants, are synthesized in the plastids from glyceraldehyde-3-phosphate and pyruvate via the isopentenyl diphosphate (IPP). They all have either 19 or 20 carbon units grouped into either four or five ring systems (see C20 skeleton and C19 skeleton, respectively). The fifth ring is a lactone ring. GAs containing a tetracyclic ent-gibberellane structure (C20 skeleton) are called C20-GAs, whereas GAs containing a pentacyclic 20-nor-ent-gibberellane structure (C19 skeleton) are called C19-GAs. C20-GAs do not usually have biological activity but can be metabolized to active C19-GAs (note that not all C19-GAs are bioactive). Gibberellins are believed to be synthesized in young tissues of the shoot and also the developing seed. It is uncertain whether young root tissues also produce gibberellins. There is also some evidence that leaves may be the source of some biosynthesis.Active gibberellins show many physiological effects, each depending on the type of gibberellin present as well as the species of plant. Some of the physiological processes stimulated by gibberellins are: i) stimulation of stem elongation by stimulating cell division and elongation, ii) stimulation of bolting/flowering in response to long days, iii) interruption of seed dormancy in plants requiring stratification or light to induce germination, iv) stimulation of enzyme production (α-amylases) in germinating cereal grains for mobilization of seed reserves, v) induction of maleness in dioecious flowers (sex expression), vi) parthenocarpic (seedless) fruit development, and vii) delay of senescence in leaves and citrus fruits. Certain commercial chemicals which are used to stunt growth do so in part because they block the synthesis of gibberellins. Some of these chemicals are phosphon D, amo-1618, cycocel, ancymidol and paclobutrazol (more inhibitors of GA biosynthesis can be found in ). During active growth, the plant will maintain gibberellin homeostasis by metabolizing most gibberellins by rapid hydroxylation to inactive conjugates. Active gibberellin A3 is degraded much slower which helps to explain the symptoms observed in the disease bakanae caused by the rice pathogen Gibberella fujikuroi. This pathogen produces large amounts of GA3 which it secretes. Inactive conjugates might be stored or translocated via the phloem and xylem before their release (activation) at the proper time and in the proper tissue. This Pathway: GA12, the first true gibberellin is synthesized in plastids (see gibberellin A12 biosynthesis). It is then further oxidized in the cytosol to a wide range of gibberellins. Depending on the sequence of hydroxylation at the 3β- and 13-positions, parallel pathways branch from GA12 to the C19-GAs, the number and prevalence of these branch pathways varying from species to species. The presence of the early 13-hydroxylation branch pathway, a pathway originating from GA12 via GA53 and leading to the hydroxylated C19 GA1 has been demonstrated in many species including maize, rice, pea and Arabidopsis thaliana [PMID 10557253, 11117879, 9154988, 7630935]. Enzymes: The reactions of this pathway are catalyzed by 2-oxoglutarate-dependent dioxygenases. The first step of this pathway is performed by a gibberellin 13-hydroxylase which to date has not been identified in any of the plant species studied. This elusive enzyme allows for the conversion of GA12 to GA53. The following enzyme of this pathway, gibberellin 20-oxidase, catalyzes the removal of C-20, thereby forming the C19-skeleton in GA20. This enzyme performs the sequential oxidation of C-20 to the alcohol and aldehyde, followed by the removal of the C atom through formation of the 4, 10-lactone ring. The alcohol intermediate (GA44) must be in its open lactone form (free alcohol) to be catalyzed by the enzyme. It is however extracted from plants in its closed δ-lactone form (GIBBERELLIN-44) which is no longer oxidized by GA20-oxidases. Although it is not certain whether this form occurs naturally in planta or is an artifact of the extraction procedure, it is interesting to note that spinach cell-free extracts contain an enzyme able to catalyze the conversion of the δ-lactone form to its free alcohol form. Additional oxidation reactions leading to the formation of growth-active GAs such as GA1 are performed by gibberellin 3-oxidases which, depending on the species, are varyingly regiospecific.
